A KEGG organism pathway
Organism: Streptomyces scabiei (Prokaryotes > Bacteria > Actinomycetota > Streptomyces)
The steps and any description are KEGG's general ones. This genome's genes are matched to them by orthology.

Reaction sequence 1 (genes listed for only part of it):
Step 1: Triacylglycerol => 1,2-Diacyl-sn-glycerol. Triacylglycerol + H2O <=> 1,2-Diacyl-sn-glycerol + Fatty acid (R02250, EC 3.1.1.3). Catalysed by triacylglycerol lipase: SCAB_78191.
Step 2: 1,2-Diacyl-sn-glycerol => 1-Acylglycerol. 1,2-Diacyl-sn-glycerol + H2O <=> 1-Acylglycerol + Fatty acid (R02687, EC 3.1.1.3). Catalysed by triacylglycerol lipase: SCAB_78191.
Step 3: 1-Acylglycerol => Glycerol. Reaction R01351. No gene is listed for this step.

Further reactions:
* 1-Acyl-sn-glycerol 3-phosphate => Phosphatidate. Phosphatidate + CoA <=> 1-Acyl-sn-glycerol 3-phosphate + Acyl-CoA (R02241, EC 2.3.1.51). Catalysed by 1-acyl-sn-glycerol-3-phosphate acyltransferase: SCAB_78441, SCAB_67591, SCAB_74341, SCAB_71991.
* 1,2-Diacyl-sn-glycerol => Triacylglycerol. Triacylglycerol + CoA <=> 1,2-Diacyl-sn-glycerol + Acyl-CoA (R02251, EC 2.3.1.20). Catalysed by wax synthase / diacylglycerol O-acyltransferase: SCAB_11751; diacylglycerol O-acyltransferase / trehalose O-mycolyltransferase / mycolyltransferase Ag85: SCAB_78951.
* sn-Glycerol 3-phosphate => Glycerol. sn-Glycerol 3-phosphate + H2O <=> Glycerol + Orthophosphate (R00841, EC 3.1.3.21). Catalysed by glycerol-1-phosphatase: SCAB_71651.
* Glycerol => sn-Glycerol 3-phosphate. ATP + Glycerol <=> ADP + sn-Glycerol 3-phosphate (R00847, EC 2.7.1.30). Catalysed by glycerol kinase: glpK1 (SCAB_73291).
* Digalactosyl-diacylglycerol => 1,2-Diacyl-3-beta-D-galactosyl-sn-glycerol. Digalactosyl-diacylglycerol + H2O <=> 1,2-Diacyl-3-beta-D-galactosyl-sn-glycerol + D-Galactose (R04470, EC 3.2.1.22). Catalysed by alpha-galactosidase: aga (SCAB_12861), SCAB_12251, SCAB_57691, SCAB_3891.
* Glycerone => Glycerone phosphate. Phosphoenolpyruvate + Glycerone <=> Pyruvate + Glycerone phosphate (R01012, EC 2.7.1.121). Catalysed by phosphoenolpyruvate---glycerone phosphotransferase subunit DhaK: dhaK (SCAB_83811); phosphoenolpyruvate---glycerone phosphotransferase subunit DhaL: dhaL (SCAB_83801); phosphoenolpyruvate---glycerone phosphotransferase subunit DhaM: dhaM (SCAB_83791).
* D-Glyceraldehyde <=> D-Glycerate. D-Glyceraldehyde + NAD+ + H2O <=> D-Glycerate + NADH + H+ (R01752, EC 1.2.1.3). Catalysed by aldehyde dehydrogenase (NAD+): SCAB_39931, SCAB_72631, SCAB_34751, SCAB_65401, SCAB_81101.
* D-Glycerate => 2-Phospho-D-glycerate. D-Glycerate + ATP <=> 2-Phospho-D-glycerate + ADP (R08572, EC 2.7.1.165). Catalysed by glycerate 2-kinase: SCAB_17701.
* Glycerol <=> D-Glyceraldehyde. Glycerol + NADP+ <=> D-Glyceraldehyde + NADPH + H+ (R01041, EC 1.1.1.2). Catalysed by alcohol dehydrogenase (NADP+): SCAB_34421.

This pathway is Glycerolipid metabolism - Streptomyces scabiei.
KEGG pathway scb00561
Class: Metabolism > Lipid metabolism
